Virion - Lassa virus and SFTS virus - Ciona intestinalis (yellow sea squirt)
KEGG pathway cin03273
Organism: Ciona intestinalis (yellow sea squirt) (Eukaryotes > Animals > other Chordates > Tunicates)
The steps and any description are KEGG's general ones. This genome's genes are matched to them by orthology.
Class: Genetic Information Processing > Information processing in viruses

## Genes
  100180077: dystroglycan 1 [K06265]
  100175471: lysosome-associated membrane glycoprotein 1 isoform X2 [K06528]
  100176948: myosin-10 isoform X2 [K10352]
  100185262: protocadherin-11 X-linked [K16498]
